Clusters of the STRING functional association network
Organism: Blautia producta ATCC 27340 = DSM 2950
Each line gives the genes, then the name.

CysL_4, CysL_2, HcaR_1, CysL_1, C3R19_21955, CynR_1, C3R19_22850, BenM, CysL_3, CynR_4, CmpR_3, GltR_2, GltC_1 -> Bacterial regulatory helix-turn-helix protein, lysR family
CysL_2, HcaR_1, CynR_1, C3R19_22850, CynR_4, GltC_1 -> LysR substrate binding domain
CysL_1, C3R19_21955, BenM, CysL_3, CmpR_3 -> Bacterial regulatory helix-turn-helix protein, lysR family
GCA_000373885_02810, GCA_000373885_02811, GCA_000373885_02812, GCA_000373885_02813, HcaR_2, GCA_000373885_03242, GCA_000373885_03243, GCA_000373885_03244, GCA_000373885_03245, GCA_000373885_03246, GCA_000373885_03247 -> Mixed, incl. Aldo/keto reductase family, and Peroxiredoxin activity
GCA_000373885_03242, GCA_000373885_03243, GCA_000373885_03244, GCA_000373885_03245, GCA_000373885_03246, GCA_000373885_03247 -> Mixed, incl. Peroxiredoxin activity, and 4Fe-4S binding domain
GCA_000373885_02810, GCA_000373885_02811, GCA_000373885_02812, GCA_000373885_02813, HcaR_2 -> Mixed, incl. 4Fe-4S dicluster domain, and Hexapeptide repeat of succinyl-transferase
C3R19_00190, C3R19_00180, C3R19_00175, GabR, C3R19_04125, C3R19_04130, C3R19_04135, C3R19_23710, C3R19_03015, C3R19_03020, C3R19_03030, GCA_000373885_03982, GCA_000373885_04310, GCA_000373885_04311, GCA_000373885_04312, C3R19_18660, LrpC, C3R19_22150, GCA_000373885_05339, PepA_2, GCA_000373885_05341, C3R19_22130, GCA_000373885_05343, GCA_000373885_05595, GCA_000373885_05596 -> Mostly uncharacterized, incl. EamA-like transporter family, and Acetyltransferase (GNAT) family
C3R19_00190, C3R19_00180, C3R19_00175, C3R19_04125, C3R19_04130, C3R19_04135, C3R19_23710, C3R19_22150, GCA_000373885_05339, PepA_2, GCA_000373885_05341, C3R19_22130, GCA_000373885_05343 -> Mixed, incl. Acetyltransferase (GNAT) family, and M42 glutamyl aminopeptidase
C3R19_04125, C3R19_04130, C3R19_04135, C3R19_23710, GCA_000373885_05341, C3R19_22130, GCA_000373885_05343 -> Mixed, incl. N-acetyltransferase activity, and Nucleotide metabolic process
C3R19_00190, C3R19_00180, C3R19_00175, C3R19_22150, GCA_000373885_05339, PepA_2 -> Mixed, incl. M42 glutamyl aminopeptidase, and tRNA wobble uridine modification
GabR, C3R19_03015, C3R19_03020, C3R19_03030, GCA_000373885_03982, GCA_000373885_04310, GCA_000373885_04311, GCA_000373885_04312, C3R19_18660, LrpC, GCA_000373885_05595, GCA_000373885_05596 -> Mixed, incl. EamA-like transporter family, and Flavodoxin domain
GabR, GCA_000373885_03982, C3R19_18660, LrpC, GCA_000373885_05595, GCA_000373885_05596 -> Mixed, incl. Helix_turn_helix ASNC type, and Phenazine biosynthesis-like protein
C3R19_03015, C3R19_03020, C3R19_03030, GCA_000373885_04310, GCA_000373885_04311, GCA_000373885_04312 -> Mixed, incl. Flavodoxin domain, and Sodium:neurotransmitter symporter family
C3R19_20460, C3R19_20480, C3R19_16615, C3R19_20215, YjmB_10, C3R19_17985, HemE_3, C3R19_00460, C3R19_20305, C3R19_20310, PutR_1, C3R19_05725, C3R19_12985, MelB, PutR_2, C3R19_01440, C3R19_04660, HemE_2, NhoA_1, C3R19_18825, C3R19_18830, PucR_3, C3R19_04515, C3R19_04520, C3R19_04525, C3R19_04530, GCA_000373885_02272, C3R19_05525, GCA_000373885_02748, C3R19_21235, YciC, C3R19_21225, C3R19_25325, C3R19_19655, HemE_4, C3R19_07495, C3R19_15250, GCA_000373885_03721, AcsE_2, MetH_3, C3R19_10880, C3R19_10885, MetH_2, PucR_1, CdaR_2, C3R19_10905, HemE_6, GCA_000373885_05040, C3R19_01020, GCA_000373885_05601 -> Uroporphyrinogen decarboxylase activity, and PucR C-terminal helix-turn-helix domain
C3R19_20460, C3R19_20480, C3R19_16615, C3R19_20215, YjmB_10, C3R19_17985, HemE_3, C3R19_00460, C3R19_20305, C3R19_20310, PutR_1, C3R19_12985, MelB, PutR_2, C3R19_01440, C3R19_04660, HemE_2, NhoA_1, C3R19_18825, C3R19_18830, PucR_3, C3R19_04515, C3R19_04520, C3R19_04525, C3R19_04530, GCA_000373885_02272, C3R19_05525, C3R19_25325, C3R19_19655, HemE_4, C3R19_07495, C3R19_15250, GCA_000373885_03721, C3R19_10885, PucR_1, CdaR_2, C3R19_10905, HemE_6, GCA_000373885_05040, C3R19_01020 -> Uroporphyrinogen decarboxylase activity, and PucR C-terminal helix-turn-helix domain
C3R19_20460, C3R19_20480, C3R19_16615, C3R19_20215, YjmB_10, C3R19_17985, HemE_3, C3R19_00460, C3R19_20305, C3R19_20310, PutR_1, C3R19_12985, MelB, PutR_2, C3R19_01440, C3R19_04660, HemE_2, GCA_000373885_02272, C3R19_05525, C3R19_25325, C3R19_19655, HemE_4, C3R19_07495, C3R19_15250, GCA_000373885_03721, C3R19_10885, PucR_1, CdaR_2, C3R19_10905, HemE_6, GCA_000373885_05040, C3R19_01020 -> Uroporphyrinogen decarboxylase activity, and PucR C-terminal helix-turn-helix domain
C3R19_20460, C3R19_20480, C3R19_16615, C3R19_20215, HemE_3, C3R19_01440, HemE_2, GCA_000373885_02272, C3R19_05525, HemE_4, C3R19_07495, C3R19_15250, GCA_000373885_03721, CdaR_2, C3R19_10905, HemE_6, GCA_000373885_05040, C3R19_01020 -> Uroporphyrinogen decarboxylase (URO-D), and Predicted metal-binding protein (DUF2284)
C3R19_20460, C3R19_20480, C3R19_16615, HemE_3, C3R19_01440, HemE_2, GCA_000373885_02272, C3R19_05525, C3R19_07495, GCA_000373885_03721, HemE_6, GCA_000373885_05040, C3R19_01020 -> Uroporphyrinogen decarboxylase (URO-D), and Predicted metal-binding protein (DUF2284)
C3R19_20460, C3R19_20480, C3R19_16615, C3R19_01440, HemE_2, GCA_000373885_02272, C3R19_07495, GCA_000373885_05040 -> Predicted metal-binding protein (DUF2284), and Uroporphyrinogen decarboxylase (URO-D)
murG, C3R19_06680, C3R19_29075, DacB_2, MrdB, minE, minD, MrdA, mreD, mreC, MreB_1, C3R19_23885, FtsK, murF, ddl, C3R19_05630, ParB, Soj_4, C3R19_09585, Maf, murA, C3R19_20550, murC, MraY_1, CwlC, FtsW_1, MrcA, murB, C3R19_13980, C3R19_13975, ruvA, ruvB, ZapA, YdcP_2, RodA, PbpA, GCA_000373885_05210, GCA_000373885_05211, ftsZ, murA-2, FtsW_2, murD, mraY, SpoVD_1, SpoVD_2, murE, recD2, mreB_2 -> Mixed, incl. Regulation of cell shape, and Penicillin binding protein transpeptidase domain
murG, C3R19_06680, C3R19_29075, DacB_2, MrdB, minE, minD, MrdA, mreD, mreC, MreB_1, C3R19_23885, murF, ddl, C3R19_09585, Maf, murA, C3R19_20550, murC, MraY_1, CwlC, FtsW_1, MrcA, murB, C3R19_13980, C3R19_13975, ruvA, ruvB, ZapA, YdcP_2, RodA, PbpA, ftsZ, murA-2, FtsW_2, murD, mraY, SpoVD_1, SpoVD_2, murE, recD2, mreB_2 -> Regulation of cell shape, and Penicillin binding protein transpeptidase domain
YjmB_10, C3R19_17985, C3R19_00460, C3R19_20305, C3R19_20310, PutR_1, C3R19_12985, MelB, PutR_2, C3R19_04660 -> Uroporphyrinogen decarboxylase activity, and PucR C-terminal helix-turn-helix domain
YjmB_10, C3R19_17985, C3R19_12985, MelB, PutR_2 -> MFS/sugar transport protein, and Uroporphyrinogen decarboxylase activity
murG, C3R19_06680, C3R19_29075, DacB_2, MrdB, minE, minD, MrdA, mreD, mreC, MreB_1, C3R19_23885, murF, ddl, C3R19_09585, Maf, murA, C3R19_20550, murC, MraY_1, CwlC, FtsW_1, MrcA, murB, ftsZ, murA-2, FtsW_2, murD, mraY, SpoVD_1, SpoVD_2, murE -> Regulation of cell shape, and Penicillin-binding Protein dimerisation domain
murG, murF, ddl, C3R19_09585, murA, murC, MraY_1, FtsW_1, murB, ftsZ, murA-2, FtsW_2, murD, mraY, SpoVD_1, SpoVD_2, murE -> Peptidoglycan synthesis, and Cell division site
AcsE_2, MetH_3, C3R19_10880, MetH_2, GCA_000373885_05601 -> B12 binding domain, and Methionine synthase activity
C3R19_04310, C3R19_01180, NirQ_2, C3R19_17775, RlmCD_1, YdhY_1, C3R19_27650, C3R19_27655, MinD_4, cooS, MinD_3, cdhC, AcsD, AcsC, AcsE_4, AscD, C3R19_19705, CooS, DmsB_3, PadH, MinD_2, CooS1_1 -> Mixed, incl. Nitrotoluene degradation, and Domain of unknown function (DUF3786)
C3R19_04310, C3R19_01180, YdhY_1, MinD_4, cooS, MinD_3, cdhC, AcsD, AcsC, AcsE_4, AscD, C3R19_19705, CooS, DmsB_3, PadH, MinD_2, CooS1_1 -> Mixed, incl. Nitrotoluene degradation, and Domain of unknown function (DUF3786)
murG, murF, ddl, murA, murC, MraY_1, murB, murA-2, murD, mraY, murE -> Peptidoglycan synthesis
cooS, MinD_3, cdhC, AcsD, AcsC, AcsE_4, AscD, CooS1_1 -> Carbon-monoxide dehydrogenase (acceptor) activity, and CO dehydrogenase/acetyl-CoA synthase delta subunit
murG, MraY_1, murD, mraY, murE -> Glycosyl transferase family 4, and Mur ligase family, glutamate ligase domain
C3R19_01180, YdhY_1, CooS, DmsB_3, PadH -> Nitrotoluene degradation, and Pyridine nucleotide-disulphide oxidoreductase
KdgK_1, GCA_000373885_04380, kup, C3R19_26460, C3R19_27720, C3R19_28155 -> Mixed, incl. Potassium transport, and pfkB family carbohydrate kinase
C3R19_22605, YjmB_4, GCA_000373885_04678, GCA_000373885_04679, GCA_000373885_04680, GCA_000373885_04681, GCA_000373885_04683, GCA_000373885_04690, GCA_000373885_04691, GCA_000373885_04692, GCA_000373885_04693 -> Mostly uncharacterized, incl. Fucose catabolic process, and Phosphotriesterase family
C3R19_22605, YjmB_4, GCA_000373885_04678, GCA_000373885_04679, GCA_000373885_04680, GCA_000373885_04681 -> Mixed, incl. Phosphotriesterase family, and Shikimate metabolic process
Cmk_12, UidB_4, GCA_000373885_00305, FlA_1, FlA_2, YicJ_1, GCA_000373885_00312, GCA_000373885_00313, YjmB_19, GCA_000373885_01558, UidB_1, YjmB_13, YjmB_6, YjmB_7, YjmB_3, YjmB_2, C3R19_04990, C3R19_12180, YjmB_16, GCA_000373885_04462, YjmB_15, MepA_12, BlaZ, YcaM, ApeB, GCA_000373885_04720, C3R19_02225, YjmB_5, GCA_000373885_05178, YicJ_3, GCA_000373885_05182 -> Mixed, incl. Sodium ion transport, and Antibiotic metabolic process
Cmk_12, UidB_4, GCA_000373885_00305, FlA_1, FlA_2, YicJ_1, GCA_000373885_00312, GCA_000373885_00313, YjmB_19, GCA_000373885_01558, UidB_1, YjmB_13, YjmB_6, YjmB_7, YjmB_3, YjmB_2, C3R19_04990, C3R19_12180, YjmB_16, GCA_000373885_04462, YjmB_15, GCA_000373885_05178, YicJ_3, GCA_000373885_05182 -> Mixed, incl. Sodium ion transport, and Regulation of single-species biofilm formation
Cmk_12, UidB_4, YjmB_19, GCA_000373885_01558, UidB_1, YjmB_13, YjmB_6, YjmB_7, YjmB_3, YjmB_2, C3R19_04990, C3R19_12180, YjmB_16, GCA_000373885_04462, YjmB_15, GCA_000373885_05178, YicJ_3, GCA_000373885_05182 -> MFS/sugar transport protein, and Major Facilitator Superfamily
Cmk_12, UidB_4, YjmB_19, GCA_000373885_01558, UidB_1, YjmB_13, YjmB_6, YjmB_7, YjmB_3, YjmB_2, C3R19_04990, YjmB_15 -> MFS/sugar transport protein, and Major Facilitator Superfamily
YjmB_19, YjmB_6, YjmB_7, YjmB_2, C3R19_04990, YjmB_15 -> Sodium ion transport
